Pathway: Ribosome - Serratia sarumanii
KEGG pathway ssar03010
Organism: Serratia sarumanii (Prokaryotes > Bacteria > Enterobacteria > Serratia)
Genes are placed on KEGG's reference pathway by orthology. The organism may not use every step.
Only part of this genome's gene assignments is listed here.
Class: Genetic Information Processing > Translation

Genes:
* SSARUM_000801: 16S ribosomal RNA [K01977]
* rplA (SSARUM_000240): large subunit ribosomal protein L1 [K02863]
* rplJ (SSARUM_000241): large subunit ribosomal protein L10 [K02864]
* rplK (SSARUM_000239): large subunit ribosomal protein L11 [K02867]
* rplN (SSARUM_004399): large subunit ribosomal protein L14 [K02874]
* rplO (SSARUM_004390): large subunit ribosomal protein L15 [K02876]
* rplP (SSARUM_004402): large subunit ribosomal protein L16 [K02878]
* rplQ (SSARUM_004383): large subunit ribosomal protein L17 [K02879]
* rplR (SSARUM_004393): large subunit ribosomal protein L18 [K02881]
* rplB (SSARUM_004406): large subunit ribosomal protein L2 [K02886]
* rplT (SSARUM_002067): large subunit ribosomal protein L20 [K02887]
* rplU (SSARUM_000368): large subunit ribosomal protein L21 [K02888]
* rplV (SSARUM_004404): large subunit ribosomal protein L22 [K02890]
* rplW (SSARUM_004407): large subunit ribosomal protein L23 [K02892]
* rplX (SSARUM_004398): large subunit ribosomal protein L24 [K02895]
* rplY (SSARUM_003218): large subunit ribosomal protein L25 [K02897]
* rpmA (SSARUM_000369): large subunit ribosomal protein L27 [K02899]
* rpmB (SSARUM_004702): large subunit ribosomal protein L28 [K02902]
* rpmC (SSARUM_004401): large subunit ribosomal protein L29 [K02904]
* rplC (SSARUM_004409): large subunit ribosomal protein L3 [K02906]
* rpmD (SSARUM_004391): large subunit ribosomal protein L30 [K02907]
* SSARUM_001025: type B 50S ribosomal protein L31 [K02909]
* rpmE (SSARUM_004648): 50S ribosomal protein L31 [K02909]
* rpmF (SSARUM_001830): large subunit ribosomal protein L32 [K02911]
* rpmG (SSARUM_004701): large subunit ribosomal protein L33 [K02913]
* rpmH (SSARUM_004810): large subunit ribosomal protein L34 [K02914]
* rpmI (SSARUM_002066): large subunit ribosomal protein L35 [K02916]
* ykgO (SSARUM_001024): large subunit ribosomal protein L36 [K02919]
* rpmJ (SSARUM_004388): large subunit ribosomal protein L36 [K02919]
* rplE (SSARUM_004397): large subunit ribosomal protein L5 [K02931]
* rplL (SSARUM_000242): large subunit ribosomal protein L7/L12 [K02935]
* rplI (SSARUM_000343): large subunit ribosomal protein L9 [K02939]
* rpsA (SSARUM_001661): small subunit ribosomal protein S1 [K02945]
* rpsK (SSARUM_004386): small subunit ribosomal protein S11 [K02948]
* rpsL (SSARUM_004416): small subunit ribosomal protein S12 [K02950]
* rpsM (SSARUM_004387): small subunit ribosomal protein S13 [K02952]
* rpsN (SSARUM_004396): small subunit ribosomal protein S14 [K02954]
* rpsO (SSARUM_000389): small subunit ribosomal protein S15 [K02956]
* rpsP (SSARUM_000784): small subunit ribosomal protein S16 [K02959]
* rpsQ (SSARUM_004400): small subunit ribosomal protein S17 [K02961]
* rpsR (SSARUM_000342): small subunit ribosomal protein S18 [K02963]
* rpsS (SSARUM_004405): small subunit ribosomal protein S19 [K02965]
* rpsB (SSARUM_003772): small subunit ribosomal protein S2 [K02967]
* rpsT (SSARUM_000630): small subunit ribosomal protein S20 [K02968]
* rpsU (SSARUM_004118): small subunit ribosomal protein S21 [K02970]
* rpsC (SSARUM_004403): small subunit ribosomal protein S3 [K02982]
* rpsD (SSARUM_004385): small subunit ribosomal protein S4 [K02986]
* rpsE (SSARUM_004392): small subunit ribosomal protein S5 [K02988]
* rpsF (SSARUM_000340): small subunit ribosomal protein S6 [K02990]
* rpsG (SSARUM_004415): small subunit ribosomal protein S7 [K02992]
* rpsH (SSARUM_004395): small subunit ribosomal protein S8 [K02994]
* rpsI (SSARUM_004214): small subunit ribosomal protein S9 [K02996]
